A KEGG organism pathway
Organism: Sander lucioperca (pikeperch) (Eukaryotes > Animals > Fishes > other Teleostei)
Derived from the reference map by orthology, which does not show that the pathway is active here.

[Reaction sequence 1]
(1) L-Tyrosine => 3-(4-Hydroxyphenyl)pyruvate. L-Tyrosine + 2-Oxoglutarate <=> 3-(4-Hydroxyphenyl)pyruvate + L-Glutamate (R00734, EC 2.6.1.1, 2.6.1.5). Catalysed by tyrosine aminotransferase: tat (116040169); aspartate aminotransferase, cytoplasmic: 116049894, got1l1 (116053895), got1 (116053917); aspartate aminotransferase, mitochondrial: got2b (116060591). Alternatively: L-Tyrosine + H2O + Oxygen <=> 3-(4-Hydroxyphenyl)pyruvate + Ammonia + Hydrogen peroxide (R00729, EC 1.4.3.2). Catalysed by L-amino-acid oxidase: il4i1 (116038885), 116052105, 116052106, 116052108, 116052109, 116052146.
(2) 3-(4-Hydroxyphenyl)pyruvate => Homogentisate. 3-(4-Hydroxyphenyl)pyruvate + Oxygen <=> Homogentisate + CO2 (R02521, EC 1.13.11.27). Catalysed by 4-hydroxyphenylpyruvate dioxygenase: hpda (116058128), hpdb (116062318).
(3) Homogentisate => 4-Maleylacetoacetate. Homogentisate + Oxygen <=> 4-Maleylacetoacetate (R02519, EC 1.13.11.5). Catalysed by homogentisate 1,2-dioxygenase: hgd (116037860).
(4) 4-Maleylacetoacetate <=> 4-Fumarylacetoacetate (R03181, EC 5.2.1.2). Catalysed by maleylacetoacetate isomerase: gstz1 (116035594).
(5) 4-Fumarylacetoacetate => Acetoacetate + Fumarate. Acetoacetate + Fumarate <=> 4-Fumarylacetoacetate + H2O (R01364, EC 3.7.1.2). Catalysed by fumarylacetoacetase: fah (116045175).

[Reaction sequence 2]
(1) L-Tyrosine => 3-Iodo-L-tyrosine. Hydroiodic acid + 3-Iodo-L-tyrosine <=> Iodine + L-Tyrosine (R03539, EC 1.11.1.8). Catalysed by thyroid peroxidase: epx (116038497), tpo (116042521).
(2) 3-Iodo-L-tyrosine => 3,5-Diiodo-L-tyrosine. Hydroiodic acid + 3,5-Diiodo-L-tyrosine <=> 3-Iodo-L-tyrosine + Iodine (R03973, EC 1.11.1.8). Catalysed by thyroid peroxidase: epx, tpo.
(3) 3,5-Diiodo-L-tyrosine => Triiodothyronine. 3-Iodo-L-tyrosine + 3,5-Diiodo-L-tyrosine + Hydrogen peroxide <=> Triiodothyronine + Dehydroalanine + 2 H2O (R03953, EC 1.11.1.8). Catalysed by thyroid peroxidase: epx, tpo.
(4) From the product of step 2: 3,5-Diiodo-L-tyrosine => Thyroxine. 2 3,5-Diiodo-L-tyrosine + Hydrogen peroxide <=> Thyroxine + Dehydroalanine + 2 H2O (R03208, EC 1.11.1.8). Catalysed by thyroid peroxidase: epx, tpo.

[Reaction sequence 3 (genes listed for only part of it)]
(1) L-Tyrosine => 3,4-Dihydroxy-L-phenylalanine. L-Tyrosine + Oxygen <=> 3,4-Dihydroxy-L-phenylalanine + H2O (R00731, EC 1.14.18.1). Catalysed by tyrosinase: 116037037, tyr (116048241). Alternatively: Tetrahydrobiopterin + L-Tyrosine + Oxygen <=> 3,4-Dihydroxy-L-phenylalanine + Dihydrobiopterin + H2O (R01815, EC 1.14.16.2). Catalysed by tyrosine 3-monooxygenase: th (116038785), th2 (116060201).
(2) 3,4-Dihydroxy-L-phenylalanine => Dopamine. 3,4-Dihydroxy-L-phenylalanine <=> Dopamine + CO2 (R02080, EC 4.1.1.28). Catalysed by aromatic-L-amino-acid/L-tryptophan decarboxylase: ddc (116035306), 116055886.
(3) Dopamine => L-Noradrenaline. Dopamine + 2 Ascorbate + Oxygen <=> L-Noradrenaline + 2 Monodehydroascorbate + H2O (R02535, EC 1.14.17.1). Catalysed by dopamine beta-monooxygenase: 116034955.
(4) L-Noradrenaline => L-Adrenaline. Reaction R02533. No gene is listed for this step.

[Further reactions]
* 3,4-Dihydroxyphenylacetaldehyde => 3,4-Dihydroxyphenylacetate. 3,4-Dihydroxyphenylacetaldehyde + NAD+ + H2O <=> 3,4-Dihydroxyphenylacetate + NADH + H+ (R03300, EC 1.2.1.5). Catalysed by aldehyde dehydrogenase (NAD(P)+): aldh3b4 (116056554), aldh3b1 (116063229).
* 3,4-Dihydroxyphenylacetate => Homovanillate. S-Adenosyl-L-methionine + 3,4-Dihydroxyphenylacetate <=> S-Adenosyl-L-homocysteine + Homovanillate (R03304, EC 2.1.1.6). Catalysed by catechol O-methyltransferase: comtb (116036147), tomt (116045596), 116062454.
* 3,4-Dihydroxyphenylacetaldehyde => 3,4-Dihydroxyphenylacetate. 3,4-Dihydroxyphenylacetaldehyde + NADP+ + H2O <=> 3,4-Dihydroxyphenylacetate + NADPH + H+ (R03302, EC 1.2.1.5). Catalysed by aldehyde dehydrogenase (NAD(P)+): aldh3b4, aldh3b1.
* L-Dopachrome <=> 5,6-Dihydroxyindole-2-carboxylate (R03673, EC 5.3.3.12). Catalysed by dopachrome tautomerase: dct (116047673).
* 5,6-Dihydroxyindole-2-carboxylate => 5,6-Indolequinone-2-carboxylic acid. 2 5,6-Dihydroxyindole-2-carboxylate + Oxygen <=> 2 5,6-Indolequinone-2-carboxylic acid + 2 H2O (R08965, EC 1.14.18.-). Catalysed by tyrosinase-related protein 1: 116039907, tyrp1b (116040578).
* 5,6-Dihydroxyindole => Indole-5,6-quinone. 2 5,6-Dihydroxyindole + Oxygen <=> 2 Indole-5,6-quinone + 2 H2O (R04884, EC 1.14.18.1). Catalysed by tyrosinase: 116037037, tyr.
* L-Tyrosine => Tyramine. L-Tyrosine <=> Tyramine + CO2 (R00736, EC 4.1.1.28). Catalysed by aromatic-L-amino-acid/L-tryptophan decarboxylase: ddc, 116055886.
* Tyramine => 4-Hydroxyphenylacetaldehyde. Tyramine + H2O + Oxygen <=> 4-Hydroxyphenylacetaldehyde + Ammonia + Hydrogen peroxide (R02382, EC 1.4.3.21, 1.4.3.4). Catalysed by monoamine oxidase: si:ch211-127i16.2 (116034803), maoa (116050658); primary-amine oxidase: aoc2 (116062805).
* 4-Hydroxyphenylacetaldehyde <=> 4-Hydroxyphenylacetate. 4-Hydroxyphenylacetaldehyde + NAD+ + H2O <=> 4-Hydroxyphenylacetate + NADH + H+ (R02695, EC 1.2.1.5). Catalysed by aldehyde dehydrogenase (NAD(P)+): aldh3b4, aldh3b1.
* 3-Fumarylpyruvate => Pyruvate + Fumarate. 3-Fumarylpyruvate + H2O <=> Fumarate + Pyruvate (R01085, EC 3.7.1.5). Catalysed by acylpyruvate hydrolase: fahd1 (116059579).
* Gentisate aldehyde => 2,5-Dihydroxybenzoate. 2,5-Dihydroxybenzoate + Hydrogen peroxide <=> Gentisate aldehyde + Oxygen + H2O (R02657, EC 1.2.3.1). Catalysed by aldehyde oxidase: aox6 (116048613).
* 4-Hydroxyphenylacetaldehyde <=> 4-Hydroxyphenylacetate. 4-Hydroxyphenylacetaldehyde + NADP+ + H2O <=> 4-Hydroxyphenylacetate + NADPH + H+ (R02697, EC 1.2.1.5). Catalysed by aldehyde dehydrogenase (NAD(P)+): aldh3b4, aldh3b1.
* L-Tyrosine => Dopaquinone. 3,4-Dihydroxy-L-phenylalanine + L-Tyrosine + Oxygen <=> Dopaquinone + 3,4-Dihydroxy-L-phenylalanine + H2O (R02078, EC 1.14.18.1). Catalysed by tyrosinase: 116037037, tyr.
* 3-(4-Hydroxyphenyl)pyruvate <=> 2-Hydroxy-3-(4-hydroxyphenyl)propenoate (R03342, EC 5.3.2.1). Catalysed by phenylpyruvate tautomerase: mif (116052544).
* Dopamine => 3,4-Dihydroxyphenylacetaldehyde. Dopamine + H2O + Oxygen <=> 3,4-Dihydroxyphenylacetaldehyde + Ammonia + Hydrogen peroxide (R04300, EC 1.4.3.21, 1.4.3.4). Catalysed by monoamine oxidase: si:ch211-127i16.2, maoa; primary-amine oxidase: aoc2.
* Dopamine => 3-Methoxytyramine. S-Adenosyl-L-methionine + Dopamine <=> S-Adenosyl-L-homocysteine + 3-Methoxytyramine (R04301, EC 2.1.1.6). Catalysed by catechol O-methyltransferase: comtb, tomt, 116062454.
* 3-Methoxytyramine => 3-Methoxy-4-hydroxyphenylacetaldehyde. 3-Methoxytyramine + H2O + Oxygen <=> 3-Methoxy-4-hydroxyphenylacetaldehyde + Hydrogen peroxide + Ammonia (R04890, EC 1.4.3.4). Catalysed by monoamine oxidase: si:ch211-127i16.2, maoa.
* 3-Methoxy-4-hydroxyphenylacetaldehyde => Homovanillate. 3-Methoxy-4-hydroxyphenylacetaldehyde + NAD+ + H2O <=> Homovanillate + NADH + H+ (R04888, EC 1.2.1.5). Catalysed by aldehyde dehydrogenase (NAD(P)+): aldh3b4, aldh3b1.
* 3-Methoxy-4-hydroxyphenylacetaldehyde => Homovanillate. 3-Methoxy-4-hydroxyphenylacetaldehyde + NADP+ + H2O <=> Homovanillate + NADPH + H+ (R04889, EC 1.2.1.5). Catalysed by aldehyde dehydrogenase (NAD(P)+): aldh3b4, aldh3b1.
* L-Noradrenaline => 3,4-Dihydroxymandelaldehyde. L-Noradrenaline + H2O + Oxygen <=> 3,4-Dihydroxymandelaldehyde + Ammonia + Hydrogen peroxide (R02532, EC 1.4.3.4). Catalysed by monoamine oxidase: si:ch211-127i16.2, maoa.
* 3,4-Dihydroxymandelaldehyde <=> 3,4-Dihydroxymandelate. 3,4-Dihydroxymandelaldehyde + NAD+ + H2O <=> 3,4-Dihydroxymandelate + NADH + H+ (R04882, EC 1.2.1.5). Catalysed by aldehyde dehydrogenase (NAD(P)+): aldh3b4, aldh3b1.
* 3,4-Dihydroxymandelate <=> 3-Methoxy-4-hydroxymandelate. S-Adenosyl-L-methionine + 3,4-Dihydroxymandelate <=> S-Adenosyl-L-homocysteine + 3-Methoxy-4-hydroxymandelate (R04887, EC 2.1.1.6). Catalysed by catechol O-methyltransferase: comtb, tomt, 116062454.
* 3,4-Dihydroxymandelaldehyde <=> 3,4-Dihydroxymandelate. 3,4-Dihydroxymandelaldehyde + NADP+ + H2O <=> 3,4-Dihydroxymandelate + NADPH + H+ (R04883, EC 1.2.1.5). Catalysed by aldehyde dehydrogenase (NAD(P)+): aldh3b4, aldh3b1.
* L-Noradrenaline => L-Normetanephrine. S-Adenosyl-L-methionine + L-Noradrenaline <=> S-Adenosyl-L-homocysteine + L-Normetanephrine (R02534, EC 2.1.1.6). Catalysed by catechol O-methyltransferase: comtb, tomt, 116062454.
* L-Normetanephrine => 3-Methoxy-4-hydroxyphenylglycolaldehyde. L-Normetanephrine + H2O + Oxygen <=> 3-Methoxy-4-hydroxyphenylglycolaldehyde + Ammonia + Hydrogen peroxide (R04893, EC 1.4.3.4). Catalysed by monoamine oxidase: si:ch211-127i16.2, maoa.
* 3-Methoxy-4-hydroxyphenylglycolaldehyde => 3-Methoxy-4-hydroxymandelate. 3-Methoxy-4-hydroxyphenylglycolaldehyde + NAD+ + H2O <=> 3-Methoxy-4-hydroxymandelate + NADH + H+ (R04891, EC 1.2.1.5). Catalysed by aldehyde dehydrogenase (NAD(P)+): aldh3b4, aldh3b1.
* 3-Methoxy-4-hydroxyphenylglycolaldehyde => 3-Methoxy-4-hydroxymandelate. 3-Methoxy-4-hydroxyphenylglycolaldehyde + NADP+ + H2O <=> 3-Methoxy-4-hydroxymandelate + NADPH + H+ (R04892, EC 1.2.1.5). Catalysed by aldehyde dehydrogenase (NAD(P)+): aldh3b4, aldh3b1.
* L-Adrenaline => 3,4-Dihydroxymandelaldehyde. L-Adrenaline + H2O + Oxygen <=> 3,4-Dihydroxymandelaldehyde + Methylamine + Hydrogen peroxide (R02919, EC 1.4.3.4). Catalysed by monoamine oxidase: si:ch211-127i16.2, maoa.
* L-Adrenaline => L-Metanephrine. S-Adenosyl-L-methionine + L-Adrenaline <=> S-Adenosyl-L-homocysteine + L-Metanephrine (R02920, EC 2.1.1.6). Catalysed by catechol O-methyltransferase: comtb, tomt, 116062454.
* L-Metanephrine => 3-Methoxy-4-hydroxyphenylglycolaldehyde. L-Metanephrine + H2O + Oxygen <=> 3-Methoxy-4-hydroxyphenylglycolaldehyde + Hydrogen peroxide + Methylamine (R04894, EC 1.4.3.4). Catalysed by monoamine oxidase: si:ch211-127i16.2, maoa.
* 3,4-Dihydroxyphenylethyleneglycol <=> 3,4-Dihydroxymandelaldehyde. 3,4-Dihydroxyphenylethyleneglycol + NAD+ <=> 3,4-Dihydroxymandelaldehyde + NADH + H+ (R04880, EC 1.1.1.1). Catalysed by S-(hydroxymethyl)glutathione dehydrogenase / alcohol dehydrogenase: 116042446, 116042447, 116052902, 116052906.
* 3,4-Dihydroxyphenylethyleneglycol => 3-Methoxy-4-hydroxyphenylethyleneglycol. S-Adenosyl-L-methionine + 3,4-Dihydroxyphenylethyleneglycol <=> S-Adenosyl-L-homocysteine + 3-Methoxy-4-hydroxyphenylethyleneglycol (R04881, EC 2.1.1.6). Catalysed by catechol O-methyltransferase: comtb, tomt, 116062454.

The pathway described above: Tyrosine metabolism - Sander lucioperca (pikeperch)
KEGG pathway sluc00350
Class: Metabolism > Amino acid metabolism

[Modules complete in this genome]
* Thyroid hormone biosynthesis, tyrosine => triiodothyronine/thyroxine (M00043)
* Catecholamine biosynthesis, tyrosine => dopamine => noradrenaline => adrenaline (M00042)
* Tyrosine degradation, tyrosine => homogentisate (M00044)
